Polypeptide chain elongation in Campylobacter armoricus

Class: Protein biosynthesis. Proteins placed by automatic annotation (unreviewed entries).

Other members. Genes: efp (CARM_1214, A0A7L5HPR7)
